MapMan bin: Protein modification > phosphorylation > STE protein kinase superfamily
Species: Avicennia marina
Database: MapMan bin assignment (PLAZA 5.0)
Identifier: 18.4.2
Parent bin: Protein modification > phosphorylation
Child terms with annotated genes: Protein modification > phosphorylation > STE protein kinase superfamily > protein kinase (MAPKK) (9); Protein modification > phosphorylation > STE protein kinase superfamily > protein kinase (MAP3K-MEKK) (26); Protein modification > phosphorylation > STE protein kinase superfamily > protein kinase (MAP4K) (8); Protein modification > phosphorylation > STE protein kinase superfamily > protein kinase (MAP3K-WNK) (13)

Protein modification > phosphorylation > STE protein kinase superfamily > protein kinase (MAPKK) (9):
- MSTRG.10898
- MSTRG.11247
- MSTRG.11454
- MSTRG.19545
- MSTRG.22511
- MSTRG.26450
- MSTRG.4532
- MSTRG.9352
- MSTRG.9550

Protein modification > phosphorylation > STE protein kinase superfamily > protein kinase (MAP3K-MEKK) (26):
- MSTRG.11975
- MSTRG.1326
- MSTRG.14442
- MSTRG.1484
- MSTRG.14851
- MSTRG.15385
- MSTRG.20331
- MSTRG.2055
- MSTRG.21839
- MSTRG.22427
- MSTRG.23460
- MSTRG.23741
- MSTRG.23774
- MSTRG.25115
- MSTRG.25417
- MSTRG.25620
- MSTRG.2652
- MSTRG.27101
- MSTRG.27838
- MSTRG.2873
- MSTRG.3429
- MSTRG.4009
- MSTRG.6938
- MSTRG.80
- MSTRG.8469
- MSTRG.8726

Protein modification > phosphorylation > STE protein kinase superfamily > protein kinase (MAP4K) (8):
MSTRG.7737, MSTRG.13717, MSTRG.12198, MSTRG.15240, MSTRG.22835, MSTRG.3167, MSTRG.2014, MSTRG.15515

Protein modification > phosphorylation > STE protein kinase superfamily > protein kinase (MAP3K-WNK) (13):
MSTRG.11500, MSTRG.12193, MSTRG.14473, MSTRG.17361, MSTRG.18950, MSTRG.21853, MSTRG.24863, MSTRG.4029, MSTRG.5511, MSTRG.6649, MSTRG.6979, MSTRG.9694, MSTRG.9982
